# Vesicle trafficking > Golgi-ER retrograde trafficking > Coat protein I (COPI) coatomer machinery > coat protein complex > cargo adaptor F-subcomplex > subunit zeta

Organism: Salvia bowleyana
Source: MapMan bin assignment (PLAZA 5.0)

Genes assigned to this bin (3):
- SalBow7G4090
- SalBow7G4637
- SalBow8G1632

Identifier: 22.2.1.1.4.4
Parent bin: Vesicle trafficking > Golgi-ER retrograde trafficking > Coat protein I (COPI) coatomer machinery > coat protein complex > cargo adaptor F-subcomplex
